Pyruvate fermentation to lactate in Nesterenkonia sandarakina

Class: Fermentation. Proteins placed by automatic annotation (unreviewed entries).

Sub-pathway: (S)-lactate from pyruvate
Step 1 of 1: L-lactate dehydrogenase (EC 1.1.1.27). Genes: ldh (BCL67_10547, A0A2T0YQ12), ldh (HNR11_001324, A0A7Z0J2Y7)
  (S)-lactate + NAD(+) = pyruvate + NADH + H(+) [RHEA:23444]
